EMBL GEMs Vibrio mangrovi CECT 7927: Alanine and Aspartate Metabolism
Organism: Vibrio mangrovi CECT 7927
8 reactions and 11 genes.
The model file names no subsystems; reactions are grouped by the subsystem or pathway that their identifiers have in BiGG, VMH, KEGG or MetaCyc, so a group may be only a fragment of its pathway.

- L-Alanine ⇌ D-Alanine in the cytosol. Alanine racemase (EC 5.1.1.1), encoded by WP_087478902.1.
- 2-Oxoglutarate + L-Alanine ⇌ L-Glutamate + Pyruvate in the cytosol. L-alanine transaminase (EC 2.6.1.2), encoded by WP_087479670.1 or WP_087481520.1.
- 2-Oxoglutarate + L-Aspartate ⇌ L-Glutamate + Oxaloacetate in the cytosol. Aspartate transaminase (EC 2.6.1.1), encoded by WP_087479121.1 or WP_087479637.1.
- 4-Phospho-L-aspartate + H+ + NADPH → L-Aspartate 4-semialdehyde + NADP+ + Phosphate in the cytosol. Aspartate semialdehyde dehydrogenase  irreversible (EC 1.2.1.11), encoded by WP_087480662.1.
- L-Asparagine + H2O → L-Aspartate + Ammonium in the periplasm. L-asparaginase (EC 3.5.1.38), encoded by WP_087479617.1 or WP_087482977.1.
- L-Asparagine + H2O → L-Aspartate + Ammonium in the cytosol. L-asparaginase (EC 3.5.1.38), encoded by WP_087479617.1 or WP_087482294.1.
- L-Aspartate + ATP + L-Glutamine + H2O → AMP + L-Asparagine + L-Glutamate + H+ + Diphosphate in the cytosol. Asparagine synthase (glutamine-hydrolysing) (EC 6.3.5.4), encoded by WP_087479771.1.
- L-Aspartate → Fumarate + Ammonium in the cytosol. L-aspartase (EC 4.3.1.1), encoded by WP_087482843.1.